Organism: Phyllostachys edulis
Source: MapMan bin assignment (PLAZA 5.0)

Genes assigned to this bin (2):
- PH02Gene17476
- PH02Gene13698

MapMan bin: Vesicle trafficking > post-Golgi trafficking > target membrane fusion > regulation > regulatory protein (alpha-SNAP/SEC17)
Identifier: 22.3.5.2.5
Parent bin: Vesicle trafficking > post-Golgi trafficking > target membrane fusion > regulation
